Organism: Klenkia marina. Proteins placed by automatic annotation (unreviewed entries).

Sub-pathway: (S)-malate from isocitrate
Step 2 of 2: malate synthase (EC 2.3.3.9). Genes: glcB (SAMN03159343_0820, A0A1G4XFG2)
  glyoxylate + acetyl-CoA + H2O = (S)-malate + CoA + H(+) [RHEA:18181]

Pathway: glyoxylate cycle (carbohydrate metabolism) in Klenkia marina.
